EMBL GEMs Pelagibacterium halotolerans B2: Transport, extracellular
Organism: Pelagibacterium halotolerans B2
31 reactions and 20 genes.
The model file names no subsystems; reactions are grouped by the subsystem or pathway that their identifiers have in BiGG, VMH, KEGG or MetaCyc, so a group may be only a fragment of its pathway.

reaction | equation | compartment | EC | gene rule | PMID
ABUTt2r: 4 aminobutyrate reversible transport in via proton symport | 4-Aminobutanoate [extracellular space] + H+ [extracellular space] ⇌ 4-Aminobutanoate [cytosol] + H+ [cytosol] | several | - | - | -
ACALDt: Acetaldehyde reversible transport | Acetaldehyde [extracellular space] ⇌ Acetaldehyde [cytosol] | several | - | none (spontaneous) | -
ALAt2r: L alanine reversible transport via proton symport | L-Alanine [extracellular space] + H+ [extracellular space] ⇌ L-Alanine [cytosol] + H+ [cytosol] | several | - | WP_014129855.1 | -
ALAt4: Alanine-Sodium symporter | L-Alanine [extracellular space] + Sodium [extracellular space] → L-Alanine [cytosol] + Sodium [cytosol] | several | - | WP_014129855.1 | -
ARGt2r: L arganine reversible transport via proton symport | L-Arginine [extracellular space] + H+ [extracellular space] → L-Arginine [cytosol] + H+ [cytosol] | several | - | WP_083824108.1 | -
ARGt5r: ARGtiDF | L-Arginine [extracellular space] ⇌ L-Arginine [cytosol] | several | - | WP_083824108.1 | -
ASPt2_2: Aspartate transport via proton symport (2 H) | L-Aspartate [extracellular space] + 2 H+ [extracellular space] → L-Aspartate [cytosol] + 2 H+ [cytosol] | several | - | WP_014131566.1 | -
BZt: Benzoate transport (diffusion) | Benzoate [extracellular space] ⇌ Benzoate [cytosol] | several | - | none (spontaneous) | -
CHLt2: Choline transport via proton symport | Choline [extracellular space] + H+ [extracellular space] ⇌ Choline [cytosol] + H+ [cytosol] | several | - | WP_014129206.1 | -
CO2t: CO2 transporter via diffusion | CO2 [extracellular space] ⇌ CO2 [cytosol] | several | - | none (spontaneous) | -
DRIBabc: Deoxyribose transport via ABC system | ATP [cytosol] + H2O [cytosol] + Deoxyribose [extracellular space] → ADP [cytosol] + H+ [cytosol] + Phosphate [cytosol] + Deoxyribose [cytosol] | several | - | - | -
FUMt2_2: Fumarate transport via proton symport (2 H) | Fumarate [extracellular space] + 2 H+ [extracellular space] → Fumarate [cytosol] + 2 H+ [cytosol] | several | - | WP_014131566.1 | -
GLCt2: D-glucose transport in via proton symport | D-Glucose [extracellular space] + H+ [extracellular space] → D-Glucose [cytosol] + H+ [cytosol] | several | - | WP_014130121.1 | -
GLYt2r: Glycine reversible transport via proton symport | Glycine [extracellular space] + H+ [extracellular space] ⇌ Glycine [cytosol] + H+ [cytosol] | several | - | WP_014129855.1 | -
H2Ot: H2O transport via diffusion | H2O [extracellular space] ⇌ H2O [cytosol] | several | - | none (spontaneous) | -
H2St | Hydrogen sulfide [extracellular space] ⇌ Hydrogen sulfide [cytosol] | several | - | none (spontaneous) | -
Kt2r: Potassium reversible transport  via proton symport | H+ [extracellular space] + Potassium [extracellular space] → H+ [cytosol] + Potassium [cytosol] | several | - | WP_014129520.1 or WP_014130570.1 or WP_014131940.1 | -
LCTSt: Lactose transport via proton symport | H+ [extracellular space] + Lactose [extracellular space] ⇌ H+ [cytosol] + Lactose [cytosol] | several | - | - | -
LYSt5r: LYStiDF | L-Lysine [extracellular space] ⇌ L-Lysine [cytosol] | several | - | WP_083824108.1 | -
MALt2_2: Malate transport via proton symport (2 H) | 2 H+ [extracellular space] + L-Malate [extracellular space] → 2 H+ [cytosol] + L-Malate [cytosol] | several | - | WP_014131566.1 | -
MELIBt2: Melibiose transport in via symport | H+ [extracellular space] + Melibiose [extracellular space] → H+ [cytosol] + Melibiose [cytosol] | several | - | - | -
NAt3_1: Sodium proton antiporter  HNA is 11 | Sodium [cytosol] + H+ [extracellular space] → H+ [cytosol] + Sodium [extracellular space] | several | - | WP_014129807.1 or WP_014129808.1 or WP_014129809.1 or WP_014129810.1 or WP_014129811.1 or WP_014129812.1 or WP_014129813.1 or WP_041529453.1 | -
NH4t: Ammonia reversible transport | Ammonium [extracellular space] ⇌ Ammonium [cytosol] | several | - | WP_014132445.1 (can also be spontaneous) | -
O2t: O2 transport  diffusion | O2 [extracellular space] ⇌ O2 [cytosol] | several | - | none (spontaneous) | -
ORNt: Ornithine transport via diffusion | Ornithine [extracellular space] ⇌ Ornithine [cytosol] | several | - | WP_083824108.1 | -
PIt2r: Phosphate reversible transport via symport | H+ [extracellular space] + Phosphate [extracellular space] ⇌ H+ [cytosol] + Phosphate [cytosol] | several | - | WP_014129456.1 | -
PNTOt4: Pantothenate sodium symporter | Sodium [extracellular space] + (R)-Pantothenate [extracellular space] ⇌ Sodium [cytosol] + (R)-Pantothenate [cytosol] | several | - | - | -
SO4t4_2: SO4t4 2 | 2 Sodium [extracellular space] + Sulfate [extracellular space] → 2 Sodium [cytosol] + Sulfate [cytosol] | several | - | WP_014132047.1 | -
SPMDt3: Spermidine transport out via proton antiport | Spermidine [cytosol] + H+ [extracellular space] → H+ [cytosol] + Spermidine [extracellular space] | several | - | WP_014130945.1 | -
SUCCt2_2: Succinate transport via proton symport (2 H) | 2 H+ [extracellular space] + Succinate [extracellular space] → 2 H+ [cytosol] + Succinate [cytosol] | several | - | WP_014131566.1 | -
SUCCt2r: Succinate transport via proton symport | H+ [extracellular space] + Succinate [extracellular space] ⇌ H+ [cytosol] + Succinate [cytosol] | several | - | - | -